Organism: Olea europaea
Source: MapMan bin assignment (PLAZA 5.0)

Genes assigned to this bin (1):
- Oeu021235.1

MapMan bin: Protein homeostasis > ubiquitin-proteasome system > ubiquitin-fold protein conjugation > Cullin-based ubiquitylation complexes > CUL4-DDB1 E3 ubiquitin ligase complexes > COP10-DET1 module > regulator component DET1
Identifier: 19.2.2.8.3.3.2
Parent bin: Protein homeostasis > ubiquitin-proteasome system > ubiquitin-fold protein conjugation > Cullin-based ubiquitylation complexes > CUL4-DDB1 E3 ubiquitin ligase complexes > COP10-DET1 module
